# Nkiras1
Organism: Rattus norvegicus (translated from human by orthology)
Evidence: text mining, prediction, high-throughput screens or automatic expansion of pathway diagrams; not curated as such by hand
Identifier: A0A8I6APQ3

Text-mined or predicted regulation:
- Transcription factors without a cited paper, each regulates transcription of Nkiras1: A0A8I5ZMQ8, Foxa1, Gata3, Prdm14 [PAZAR, DoRothEA confidence D]; Brf2, Mxi1, Zfp318 [ReMap, DoRothEA confidence D]; Gtf2b, Taf1, Tbp [ENCODE-proximal]